Phenylalanine, tyrosine and tryptophan biosynthesis - Aquisphaera giovannonii
KEGG pathway agv00400
Organism: Aquisphaera giovannonii (Prokaryotes > Bacteria > Planctomycetota > Aquisphaera)
Projected from a reference pathway through KEGG orthologs, so not all of it need apply to this organism.
Class: Metabolism > Amino acid metabolism

Shikimate pathway, phosphoenolpyruvate + erythrose-4P => chorismate (module M00022, partly present)
1. Phosphoenolpyruvate + D-Erythrose 4-phosphate => 2-Dehydro-3-deoxy-D-arabino-heptonate 7-phosphate. Phosphoenolpyruvate + D-Erythrose 4-phosphate + H2O <=> 2-Dehydro-3-deoxy-D-arabino-heptonate 7-phosphate + Orthophosphate (R01826, EC 2.5.1.54). Catalysed by 3-deoxy-7-phosphoheptulonate synthase: aroF_1 (OJF2_08650), aroF_2 (OJF2_69680).
2. 2-Dehydro-3-deoxy-D-arabino-heptonate 7-phosphate => 3-Dehydroquinate. Reaction R03083. No gene is listed for this step.
3. 3-Dehydroquinate <=> 3-Dehydroshikimate. 3-Dehydroquinate <=> 3-Dehydroshikimate + H2O (R03084, EC 4.2.1.10). Catalysed by 3-dehydroquinate dehydratase / shikimate dehydrogenase: aroE_1 (OJF2_53860), aroE_2 (OJF2_71500).
4. 3-Dehydroshikimate <=> Shikimate. Shikimate + NADP+ <=> 3-Dehydroshikimate + NADPH + H+ (R02413, EC 1.1.1.25). Catalysed by 3-dehydroquinate dehydratase / shikimate dehydrogenase: aroE_1, aroE_2.
5. Shikimate => Shikimate 3-phosphate. ATP + Shikimate <=> ADP + Shikimate 3-phosphate (R02412, EC 2.7.1.71). Catalysed by shikimate kinase: aroK (OJF2_53870).
6. Shikimate 3-phosphate <=> 5-O-(1-Carboxyvinyl)-3-phosphoshikimate. Phosphoenolpyruvate + Shikimate 3-phosphate <=> Orthophosphate + 5-O-(1-Carboxyvinyl)-3-phosphoshikimate (R03460, EC 2.5.1.19). Catalysed by 3-phosphoshikimate 1-carboxyvinyltransferase: aroA (OJF2_63960).
7. 5-O-(1-Carboxyvinyl)-3-phosphoshikimate => Chorismate. 5-O-(1-Carboxyvinyl)-3-phosphoshikimate <=> Chorismate + Orthophosphate (R01714, EC 4.2.3.5). Catalysed by chorismate synthase: aroC (OJF2_71100).

Tryptophan biosynthesis, chorismate => tryptophan (module M00023, partly present)
1. Chorismate => Anthranilate. Chorismate + Ammonia <=> Anthranilate + Pyruvate + H2O (R00985, EC 4.1.3.27). Catalysed by anthranilate synthase component I: trpE (OJF2_12990). Alternatively: Chorismate + L-Glutamine <=> Anthranilate + Pyruvate + L-Glutamate (R00986, EC 4.1.3.27). Catalysed by anthranilate synthase component I: trpE.
2. Anthranilate <=> N-(5-Phospho-D-ribosyl)anthranilate. N-(5-Phospho-D-ribosyl)anthranilate + Diphosphate <=> Anthranilate + 5-Phospho-alpha-D-ribose 1-diphosphate (R01073, EC 2.4.2.18). Catalysed by anthranilate phosphoribosyltransferase: trpD (OJF2_28560).
3. N-(5-Phospho-D-ribosyl)anthranilate <=> 1-(2-Carboxyphenylamino)-1-deoxy-D-ribulose 5-phosphate (R03509, EC 5.3.1.24). Catalysed by phosphoribosylanthranilate isomerase: trpF (OJF2_15140).
4. 1-(2-Carboxyphenylamino)-1-deoxy-D-ribulose 5-phosphate <=> Indoleglycerol phosphate. 1-(2-Carboxyphenylamino)-1-deoxy-D-ribulose 5-phosphate <=> Indoleglycerol phosphate + CO2 + H2O (R03508, EC 4.1.1.48). Catalysed by indole-3-glycerol phosphate synthase: trpC (OJF2_38290).
5. Indoleglycerol phosphate <=> L-Tryptophan. L-Serine + Indoleglycerol phosphate <=> L-Tryptophan + D-Glyceraldehyde 3-phosphate + H2O (R02722, EC 4.2.1.20). Catalysed by tryptophan synthase alpha chain: trpA (OJF2_31940); tryptophan synthase beta chain: trpB (OJF2_31930).

Further reactions
  Chorismate <=> Prephenate (R01715, EC 5.4.99.5). Catalysed by chorismate mutase / prephenate dehydratase: pheA (OJF2_69410).
  Prephenate => Phenylpyruvate. Prephenate <=> Phenylpyruvate + H2O + CO2 (R01373, EC 4.2.1.51). Catalysed by chorismate mutase / prephenate dehydratase: pheA.
  Phenylpyruvate <=> L-Phenylalanine. L-Phenylalanine + 2-Oxoglutarate <=> Phenylpyruvate + L-Glutamate (R00694, EC 2.6.1.1, 2.6.1.9). Catalysed by aspartate aminotransferase: OJF2_55470; histidinol-phosphate aminotransferase: hisC2 (OJF2_43830), hisC (OJF2_60440).
  3-(4-Hydroxyphenyl)pyruvate <=> L-Tyrosine. L-Tyrosine + 2-Oxoglutarate <=> 3-(4-Hydroxyphenyl)pyruvate + L-Glutamate (R00734, EC 2.6.1.1, 2.6.1.9). Catalysed by aspartate aminotransferase: OJF2_55470; histidinol-phosphate aminotransferase: hisC2, hisC.
  L-Arogenate => L-Phenylalanine. L-Arogenate <=> L-Phenylalanine + H2O + CO2 (R00691, EC 4.2.1.51). Catalysed by chorismate mutase / prephenate dehydratase: pheA.
  Indoleglycerol phosphate <=> Indole. Indoleglycerol phosphate <=> Indole + D-Glyceraldehyde 3-phosphate (R02340, EC 4.2.1.20). Catalysed by tryptophan synthase alpha chain: trpA; tryptophan synthase beta chain: trpB.
  Indole => L-Tryptophan. L-Serine + Indole <=> L-Tryptophan + H2O (R00674, EC 4.2.1.20). Catalysed by tryptophan synthase alpha chain: trpA; tryptophan synthase beta chain: trpB.
